Pathway: Viral life cycle - HIV-1 - Streptomyces xanthii
KEGG pathway sxn03250
Organism: Streptomyces xanthii (Prokaryotes > Bacteria > Actinomycetota > Streptomyces)
Derived from the reference map by orthology, which does not show that the pathway is active here.
Class: Genetic Information Processing > Information processing in viruses

[Genes]
- IAG42_17910: peptidylprolyl isomerase [K03767; EC 5.2.1.8]
